# Pantothenate and CoA biosynthesis - Agrobacterium larrymoorei
KEGG pathway alf00770
Organism: Agrobacterium larrymoorei (Prokaryotes > Bacteria > Alphaproteobacteria > Agrobacterium)
The steps and any description are KEGG's general ones. This genome's genes are matched to them by orthology.
Class: Metabolism > Metabolism of cofactors and vitamins

[Coenzyme A biosynthesis, pantothenate => CoA (module M00120, complete in this genome)]
(1) Pantothenate => D-4'-Phosphopantothenate. ATP + Pantothenate <=> ADP + D-4'-Phosphopantothenate (R03018, EC 2.7.1.33). Catalysed by type I pantothenate kinase: CFBP5473_01050.
(2) D-4'-Phosphopantothenate => (R)-4'-Phosphopantothenoyl-L-cysteine. CTP + D-4'-Phosphopantothenate + L-Cysteine <=> CMP + Diphosphate + (R)-4'-Phosphopantothenoyl-L-cysteine (R04231, EC 6.3.2.5). Catalysed by phosphopantothenoylcysteine decarboxylase / phosphopantothenate---cysteine ligase: coaBC (CFBP5473_00375).
(3) (R)-4'-Phosphopantothenoyl-L-cysteine => Pantetheine 4'-phosphate. (R)-4'-Phosphopantothenoyl-L-cysteine <=> Pantetheine 4'-phosphate + CO2 (R03269, EC 4.1.1.36). Catalysed by phosphopantothenoylcysteine decarboxylase / phosphopantothenate---cysteine ligase: coaBC.
(4) Pantetheine 4'-phosphate <=> Dephospho-CoA. ATP + Pantetheine 4'-phosphate <=> Diphosphate + Dephospho-CoA (R03035, EC 2.7.7.3). Catalysed by pantetheine-phosphate adenylyltransferase: coaD (CFBP5473_07420).
(5) Dephospho-CoA => CoA. ATP + Dephospho-CoA <=> ADP + CoA (R00130, EC 2.7.1.24). Catalysed by dephospho-CoA kinase: CFBP5473_01210.

[Further reactions]
  2-Dehydropantoate <=> (R)-Pantoate. (R)-Pantoate + NADP+ <=> 2-Dehydropantoate + NADPH + H+ (R02472, EC 1.1.1.169). Catalysed by 2-dehydropantoate 2-reductase: CFBP5473_14435, CFBP5473_22455.
  L-Valine <=> 3-Methyl-2-oxobutanoic acid. L-Valine + 2-Oxoglutarate <=> 3-Methyl-2-oxobutanoic acid + L-Glutamate (R01214, EC 2.6.1.42). Catalysed by branched-chain amino acid aminotransferase: CFBP5473_11300.
  3-Aminopropanal => beta-Alanine. 3-Aminopropanal + NAD+ + H2O <=> beta-Alanine + NADH + H+ (R00904, EC 1.2.1.3). Catalysed by aldehyde dehydrogenase (NAD+): CFBP5473_24455.
  Pantetheine 4'-phosphate <=> Dephospho-CoA. Dephospho-CoA + H2O <=> Pantetheine 4'-phosphate + AMP (R03036, EC 3.6.1.9). Catalysed by nucleoside triphosphate diphosphatase: mazG (CFBP5473_07900).
  CoA + Apo-[acyl-carrier protein] => Acyl-carrier protein + Adenosine 3',5'-bisphosphate. CoA + Apo-[acyl-carrier protein] <=> Adenosine 3',5'-bisphosphate + Acyl-carrier protein (R01625, EC 2.7.8.7). Catalysed by holo-[acyl-carrier protein] synthase: CFBP5473_10250.
  Pyruvate => (S)-2-Acetolactate. (S)-2-Acetolactate + CO2 <=> 2 Pyruvate (R00226, EC 2.2.1.6). Catalysed by acetolactate synthase I/II/III large subunit: CFBP5473_05360, CFBP5473_05885; acetolactate synthase I/III small subunit: ilvN (CFBP5473_05890).
  (S)-2-Acetolactate => (R)-2,3-Dihydroxy-3-methylbutanoate. (R)-2,3-Dihydroxy-3-methylbutanoate + NADP+ <=> (S)-2-Acetolactate + NADPH + H+ (R04439, EC 1.1.1.86). Catalysed by ketol-acid reductoisomerase: ilvC (CFBP5473_05965).
  (R)-2,3-Dihydroxy-3-methylbutanoate => 3-Methyl-2-oxobutanoic acid. (R)-2,3-Dihydroxy-3-methylbutanoate <=> 3-Methyl-2-oxobutanoic acid + H2O (R04441, EC 4.2.1.9). Catalysed by dihydroxy-acid dehydratase: ilvD (CFBP5473_06430).
  Pantetheine => Pantetheine 4'-phosphate. ATP + Pantetheine <=> ADP + Pantetheine 4'-phosphate (R02971, EC 2.7.1.33). Catalysed by type I pantothenate kinase: CFBP5473_01050.
  N-((R)-Pantothenoyl)-L-cysteine => (R)-4'-Phosphopantothenoyl-L-cysteine. ATP + N-((R)-Pantothenoyl)-L-cysteine <=> ADP + (R)-4'-Phosphopantothenoyl-L-cysteine (R04391, EC 2.7.1.33). Catalysed by type I pantothenate kinase: CFBP5473_01050.

[Modules complete in this genome]
  Valine/isoleucine biosynthesis, pyruvate => valine / 2-oxobutanoate => isoleucine (M00019)
  Coenzyme A biosynthesis, pantothenate => CoA (M00120)
